Clusters of the STRING functional association network
Organism: Dinothrombium tinctorium

RNA-directed DNA polymerase, and Endonuclease/Exonuclease/phosphatase family: B4U79_19250 (Uncharacterized protein); B4U79_14212 (RNA-directed DNA polymerase from mobile element jockey-like protein); B4U79_04212 (Putative RNA-directed DNA polymerase from transposon X-element-like pr); B4U79_04735 (Reverse transcriptase domain-containing protein); B4U79_12284 (Uncharacterized protein); B4U79_10375 (Rna-directed dna polymerase from mobile element jockey-like protein); B4U79_03258 (RNA-directed DNA polymerase from mobile element jockey-like protein); B4U79_19221 (Endo/exonuclease/phosphatase domain-containing protein); B4U79_18731 (RNA-directed DNA polymerase from mobile element jockey-like protein); B4U79_00171 (Rna-directed dna polymerase from mobile element jockey-like protein); B4U79_19175 (Uncharacterized protein); B4U79_02626 (Uncharacterized protein); B4U79_19058 (PHD-type domain-containing protein); B4U79_13453 (Reverse transcriptase domain-containing protein); B4U79_18123 (Endo/exonuclease/phosphatase domain-containing protein)
RNA-directed DNA polymerase: B4U79_04212 (Putative RNA-directed DNA polymerase from transposon X-element-like pr); B4U79_12284 (Uncharacterized protein); B4U79_10375 (Rna-directed dna polymerase from mobile element jockey-like protein); B4U79_18731 (RNA-directed DNA polymerase from mobile element jockey-like protein); B4U79_00171 (Rna-directed dna polymerase from mobile element jockey-like protein)
Endonuclease/Exonuclease/phosphatase family, and Endonuclease/exonuclease/phosphatase superfamily: B4U79_19250 (Uncharacterized protein); B4U79_04735 (Reverse transcriptase domain-containing protein); B4U79_19221 (Endo/exonuclease/phosphatase domain-containing protein); B4U79_19175 (Uncharacterized protein); B4U79_19058 (PHD-type domain-containing protein); B4U79_18123 (Endo/exonuclease/phosphatase domain-containing protein)
RNA-directed DNA polymerase, and Regulation of cell killing: B4U79_01309 (Tcoingi protein-like protein); B4U79_07652 (RNA-directed DNA polymerase from mobile element jockey-like protein); B4U79_04211 (Reverse transcriptase domain-containing protein); B4U79_01713 (ORF2-like protein); B4U79_04676 (Rna-directed dna polymerase from mobile element jockey-like protein); B4U79_02846 (ORF2-like protein); B4U79_14607 (RNA-directed DNA polymerase from mobile element jockey-like protein); B4U79_01804 (Integrase catalytic domain-containing protein); B4U79_11401 (Reverse transcriptase domain-containing protein); B4U79_03720 (RNA-directed DNA polymerase from mobile element jockey-like protein); B4U79_09572 (Rna-directed dna polymerase from mobile element jockey-like protein); B4U79_11765 (RNA-directed DNA polymerase-like protein); B4U79_00572 (Endonuclease-reverse transcriptase-like protein); B4U79_03938 (Reverse transcriptase domain-containing protein)
Regulation of cell killing, and RNA-directed DNA polymerase: B4U79_07652 (RNA-directed DNA polymerase from mobile element jockey-like protein); B4U79_04211 (Reverse transcriptase domain-containing protein); B4U79_01713 (ORF2-like protein); B4U79_04676 (Rna-directed dna polymerase from mobile element jockey-like protein); B4U79_02846 (ORF2-like protein); B4U79_11401 (Reverse transcriptase domain-containing protein); B4U79_09572 (Rna-directed dna polymerase from mobile element jockey-like protein); B4U79_03938 (Reverse transcriptase domain-containing protein)
Mixed, incl. BEN domain, and LITAF-like zinc ribbon domain: B4U79_01309 (Tcoingi protein-like protein); B4U79_01804 (Integrase catalytic domain-containing protein); B4U79_03720 (RNA-directed DNA polymerase from mobile element jockey-like protein); B4U79_11765 (RNA-directed DNA polymerase-like protein); B4U79_00572 (Endonuclease-reverse transcriptase-like protein)
Mixed, incl. Domain in Tre-2, BUB2p, and Cdc16p. Probable Rab-GAPs., and GDP-D-glucose phosphorylase activity: B4U79_05816 (GDP-D-glucose phosphorylase 1-like protein); B4U79_03104 (TBC1 domain family member 16-like isoform X5); B4U79_04514 (Uncharacterized protein); B4U79_06219 (Located at OATL1-like protein); B4U79_00105 (TBC1 domain family member 22B-like protein); B4U79_09278 (Apoptosis inhibitor 5-like protein); B4U79_08353 (Uncharacterized protein); B4U79_03290 (TBC1 domain family member 16-like isoform X5); B4U79_01698 (GDP-D-glucose phosphorylase 1-like protein); B4U79_10239 (Uncharacterized protein); B4U79_12116 (TBC1 domain family member 4-like protein); B4U79_10717 (Uncharacterized protein); B4U79_04626 (Uncharacterized protein); B4U79_10467 (Endonuclease-reverse transcriptase-like protein); B4U79_10049 (DNA polymerase theta-like protein); B4U79_08485 (Uncharacterized protein); B4U79_09438 (TBC1 domain family member 25-like protein); B4U79_02138 (TBC1 domain family member 23-like protein); B4U79_05611 (Uncharacterized protein); B4U79_01674 (TBC1 domain family member 20-like protein)
GDP-D-glucose phosphorylase activity, and Domain in Tre-2, BUB2p, and Cdc16p. Probable Rab-GAPs.: B4U79_05816 (GDP-D-glucose phosphorylase 1-like protein); B4U79_06219 (Located at OATL1-like protein); B4U79_00105 (TBC1 domain family member 22B-like protein); B4U79_01698 (GDP-D-glucose phosphorylase 1-like protein); B4U79_10717 (Uncharacterized protein); B4U79_10467 (Endonuclease-reverse transcriptase-like protein); B4U79_10049 (DNA polymerase theta-like protein); B4U79_08485 (Uncharacterized protein); B4U79_09438 (TBC1 domain family member 25-like protein); B4U79_05611 (Uncharacterized protein); B4U79_01674 (TBC1 domain family member 20-like protein)
Domain in Tre-2, BUB2p, and Cdc16p. Probable Rab-GAPs.: B4U79_06219 (Located at OATL1-like protein); B4U79_00105 (TBC1 domain family member 22B-like protein); B4U79_08485 (Uncharacterized protein); B4U79_09438 (TBC1 domain family member 25-like protein); B4U79_05611 (Uncharacterized protein); B4U79_01674 (TBC1 domain family member 20-like protein)
GDP-D-glucose phosphorylase activity, and BEN domain: B4U79_05816 (GDP-D-glucose phosphorylase 1-like protein); B4U79_01698 (GDP-D-glucose phosphorylase 1-like protein); B4U79_10717 (Uncharacterized protein); B4U79_10467 (Endonuclease-reverse transcriptase-like protein); B4U79_10049 (DNA polymerase theta-like protein)
Domain in Tre-2, BUB2p, and Cdc16p. Probable Rab-GAPs.: B4U79_03104 (TBC1 domain family member 16-like isoform X5); B4U79_09278 (Apoptosis inhibitor 5-like protein); B4U79_03290 (TBC1 domain family member 16-like isoform X5); B4U79_12116 (TBC1 domain family member 4-like protein); B4U79_02138 (TBC1 domain family member 23-like protein)
ABC-type transporter activity: B4U79_06268 (Uncharacterized protein); B4U79_03942 (ATP-binding cassette sub-family G member 1-like protein); B4U79_15007 (Canalicular multispecific organic anion transporter 2-like protein); B4U79_07651 (ABC transporter-like protein 12); B4U79_01787 (Putative multidrug resistance-associated protein lethal(2)03659-like p); B4U79_10480 (ABC transporter sub-family G-like protein 1); B4U79_11647 (ABC transporter: subfamily ABCB/MDR-like protein); B4U79_07734 (ABC transporter-like protein); B4U79_05061 (ATP-binding cassette sub-family G member 1-like protein); B4U79_12980 (ABC transporter-like protein 12); B4U79_03653 (Multidrug resistance-associated protein 5-like protein); B4U79_00829 (Uncharacterized protein); B4U79_14814 (ABC transporter-like protein 12); B4U79_02235 (ABC transporter-like protein 12); B4U79_08218 (ABC transporter: subfamily ABCB/MDR-like protein); B4U79_11127 (ATP-binding cassette sub-family A member 3-like protein); B4U79_10520 (ATP-binding cassette sub-family B member 5-like protein); B4U79_13505 (ABC transporter sub-family G-like protein 1); B4U79_02041 (Multidrug resistance-associated protein 1-like isoform X4); B4U79_07456 (ATP-binding cassette sub-family G member 1-like isoform X2); B4U79_17518 (PDZ domain-containing protein); B4U79_03198 (ABC transporter: subfamily ABCB/MDR-like protein); B4U79_01786 (Multidrug resistance-associated protein 4-like protein); B4U79_11404 (ATP-binding cassette sub-family C member 9-like protein); B4U79_05341 (Multidrug resistance-associated protein 7-like protein); B4U79_10810 (Huntingtin-like isoform X3); B4U79_04400 (ABC transporter sub-family G-like protein 1); B4U79_00946 (ATP-binding cassette sub-family G member 1-like protein); B4U79_07251 (Uncharacterized protein); B4U79_13641 (ATP-binding cassette sub-family G member 8-like protein); B4U79_01918 (ABC transporter sub-family G-like protein 1); B4U79_13639 (ABC transporter sub-family G-like protein 12); B4U79_11126 (ATP-binding cassette sub-family A member 1-like protein); B4U79_00768 (Ankyrin repeat domain containing protein 35-like protein); B4U79_04587 (ATP-binding cassette sub-family G member 1-like protein); B4U79_08440 (ATP-binding cassette sub-family G member 4-like protein); B4U79_08441 (ABC transporter sub-family G-like protein 1); B4U79_15068 (Factor VIII intron 22 protein-like protein); B4U79_03341 (Multidrug resistance protein 1-like protein); B4U79_13159 (ATP-binding cassette sub-family G member 1-like protein); B4U79_13160 (ABC transporter sub-family G-like protein 1); B4U79_09971 (Multidrug resistance-associated protein 1-like protein); B4U79_00945 (ABC transporter sub-family G-like protein 1); B4U79_08923 (ABC protein: subfamily ABCG-like protein); B4U79_03677 (ATP-binding cassette sub-family G member 1-like isoform X2); B4U79_06880 (Canalicular multispecific organic anion transporter 2-like protein); B4U79_12233 (Multidrug resistance-associated protein 1-like isoform X2); B4U79_05826 (ABC transporter domain-containing protein); B4U79_07538 (ATP-binding cassette sub-family G member 1-like protein); B4U79_10982 (ATP-binding cassette sub-family G member 1-like protein); B4U79_10806 (ABC transporter-like protein 12); B4U79_09688 (PDZ and LIM domain protein Zasp-like isoform X2); B4U79_00956 (PDZ and LIM domain protein 7-like protein); B4U79_00923 (ABC transporter-like protein 12); B4U79_09095 (Golgi-associated PDZ and coiled-coil motif-containing protein-like iso); B4U79_14741 (Multidrug resistance-associated protein 1-like protein); B4U79_14816 (ABC transporter sub-family G-like protein 1); B4U79_15549 (ABC transporter-like protein 16); B4U79_09599 (ATP-sensitive inward rectifier potassium channel 12-like protein); B4U79_11733 (ABC transporter: subfamily ABCB/MDR-like protein)
ABC transporters: B4U79_06268 (Uncharacterized protein); B4U79_03942 (ATP-binding cassette sub-family G member 1-like protein); B4U79_15007 (Canalicular multispecific organic anion transporter 2-like protein); B4U79_07651 (ABC transporter-like protein 12); B4U79_01787 (Putative multidrug resistance-associated protein lethal(2)03659-like p); B4U79_10480 (ABC transporter sub-family G-like protein 1); B4U79_11647 (ABC transporter: subfamily ABCB/MDR-like protein); B4U79_07734 (ABC transporter-like protein); B4U79_05061 (ATP-binding cassette sub-family G member 1-like protein); B4U79_12980 (ABC transporter-like protein 12); B4U79_03653 (Multidrug resistance-associated protein 5-like protein); B4U79_00829 (Uncharacterized protein); B4U79_14814 (ABC transporter-like protein 12); B4U79_02235 (ABC transporter-like protein 12); B4U79_08218 (ABC transporter: subfamily ABCB/MDR-like protein); B4U79_10520 (ATP-binding cassette sub-family B member 5-like protein); B4U79_13505 (ABC transporter sub-family G-like protein 1); B4U79_02041 (Multidrug resistance-associated protein 1-like isoform X4); B4U79_07456 (ATP-binding cassette sub-family G member 1-like isoform X2); B4U79_17518 (PDZ domain-containing protein); B4U79_03198 (ABC transporter: subfamily ABCB/MDR-like protein); B4U79_01786 (Multidrug resistance-associated protein 4-like protein); B4U79_11404 (ATP-binding cassette sub-family C member 9-like protein); B4U79_05341 (Multidrug resistance-associated protein 7-like protein); B4U79_10810 (Huntingtin-like isoform X3); B4U79_00946 (ATP-binding cassette sub-family G member 1-like protein); B4U79_07251 (Uncharacterized protein); B4U79_13641 (ATP-binding cassette sub-family G member 8-like protein); B4U79_01918 (ABC transporter sub-family G-like protein 1); B4U79_13639 (ABC transporter sub-family G-like protein 12); B4U79_00768 (Ankyrin repeat domain containing protein 35-like protein); B4U79_04587 (ATP-binding cassette sub-family G member 1-like protein); B4U79_08440 (ATP-binding cassette sub-family G member 4-like protein); B4U79_15068 (Factor VIII intron 22 protein-like protein); B4U79_03341 (Multidrug resistance protein 1-like protein); B4U79_13160 (ABC transporter sub-family G-like protein 1); B4U79_09971 (Multidrug resistance-associated protein 1-like protein); B4U79_00945 (ABC transporter sub-family G-like protein 1); B4U79_08923 (ABC protein: subfamily ABCG-like protein); B4U79_03677 (ATP-binding cassette sub-family G member 1-like isoform X2); B4U79_06880 (Canalicular multispecific organic anion transporter 2-like protein); B4U79_12233 (Multidrug resistance-associated protein 1-like isoform X2); B4U79_05826 (ABC transporter domain-containing protein); B4U79_07538 (ATP-binding cassette sub-family G member 1-like protein); B4U79_10982 (ATP-binding cassette sub-family G member 1-like protein); B4U79_10806 (ABC transporter-like protein 12); B4U79_09688 (PDZ and LIM domain protein Zasp-like isoform X2); B4U79_00956 (PDZ and LIM domain protein 7-like protein); B4U79_09095 (Golgi-associated PDZ and coiled-coil motif-containing protein-like iso); B4U79_14741 (Multidrug resistance-associated protein 1-like protein); B4U79_14816 (ABC transporter sub-family G-like protein 1); B4U79_15549 (ABC transporter-like protein 16); B4U79_09599 (ATP-sensitive inward rectifier potassium channel 12-like protein); B4U79_11733 (ABC transporter: subfamily ABCB/MDR-like protein)
ABC transporters: B4U79_06268 (Uncharacterized protein); B4U79_03942 (ATP-binding cassette sub-family G member 1-like protein); B4U79_15007 (Canalicular multispecific organic anion transporter 2-like protein); B4U79_07651 (ABC transporter-like protein 12); B4U79_01787 (Putative multidrug resistance-associated protein lethal(2)03659-like p); B4U79_10480 (ABC transporter sub-family G-like protein 1); B4U79_11647 (ABC transporter: subfamily ABCB/MDR-like protein); B4U79_07734 (ABC transporter-like protein); B4U79_12980 (ABC transporter-like protein 12); B4U79_03653 (Multidrug resistance-associated protein 5-like protein); B4U79_00829 (Uncharacterized protein); B4U79_02235 (ABC transporter-like protein 12); B4U79_08218 (ABC transporter: subfamily ABCB/MDR-like protein); B4U79_10520 (ATP-binding cassette sub-family B member 5-like protein); B4U79_13505 (ABC transporter sub-family G-like protein 1); B4U79_02041 (Multidrug resistance-associated protein 1-like isoform X4); B4U79_07456 (ATP-binding cassette sub-family G member 1-like isoform X2); B4U79_17518 (PDZ domain-containing protein); B4U79_03198 (ABC transporter: subfamily ABCB/MDR-like protein); B4U79_01786 (Multidrug resistance-associated protein 4-like protein); B4U79_11404 (ATP-binding cassette sub-family C member 9-like protein); B4U79_05341 (Multidrug resistance-associated protein 7-like protein); B4U79_10810 (Huntingtin-like isoform X3); B4U79_00946 (ATP-binding cassette sub-family G member 1-like protein); B4U79_07251 (Uncharacterized protein); B4U79_13641 (ATP-binding cassette sub-family G member 8-like protein); B4U79_01918 (ABC transporter sub-family G-like protein 1); B4U79_13639 (ABC transporter sub-family G-like protein 12); B4U79_00768 (Ankyrin repeat domain containing protein 35-like protein); B4U79_04587 (ATP-binding cassette sub-family G member 1-like protein); B4U79_08440 (ATP-binding cassette sub-family G member 4-like protein); B4U79_15068 (Factor VIII intron 22 protein-like protein); B4U79_03341 (Multidrug resistance protein 1-like protein); B4U79_13160 (ABC transporter sub-family G-like protein 1); B4U79_09971 (Multidrug resistance-associated protein 1-like protein); B4U79_08923 (ABC protein: subfamily ABCG-like protein); B4U79_03677 (ATP-binding cassette sub-family G member 1-like isoform X2); B4U79_06880 (Canalicular multispecific organic anion transporter 2-like protein); B4U79_12233 (Multidrug resistance-associated protein 1-like isoform X2); B4U79_05826 (ABC transporter domain-containing protein); B4U79_07538 (ATP-binding cassette sub-family G member 1-like protein); B4U79_10806 (ABC transporter-like protein 12); B4U79_09688 (PDZ and LIM domain protein Zasp-like isoform X2); B4U79_00956 (PDZ and LIM domain protein 7-like protein); B4U79_09095 (Golgi-associated PDZ and coiled-coil motif-containing protein-like iso); B4U79_14741 (Multidrug resistance-associated protein 1-like protein); B4U79_15549 (ABC transporter-like protein 16); B4U79_09599 (ATP-sensitive inward rectifier potassium channel 12-like protein); B4U79_11733 (ABC transporter: subfamily ABCB/MDR-like protein)
ABC transporter type 1, transmembrane domain superfamily, and ABC-2 type transporter: B4U79_06268 (Uncharacterized protein); B4U79_03942 (ATP-binding cassette sub-family G member 1-like protein); B4U79_15007 (Canalicular multispecific organic anion transporter 2-like protein); B4U79_01787 (Putative multidrug resistance-associated protein lethal(2)03659-like p); B4U79_10480 (ABC transporter sub-family G-like protein 1); B4U79_11647 (ABC transporter: subfamily ABCB/MDR-like protein); B4U79_07734 (ABC transporter-like protein); B4U79_12980 (ABC transporter-like protein 12); B4U79_03653 (Multidrug resistance-associated protein 5-like protein); B4U79_00829 (Uncharacterized protein); B4U79_08218 (ABC transporter: subfamily ABCB/MDR-like protein); B4U79_10520 (ATP-binding cassette sub-family B member 5-like protein); B4U79_13505 (ABC transporter sub-family G-like protein 1); B4U79_02041 (Multidrug resistance-associated protein 1-like isoform X4); B4U79_07456 (ATP-binding cassette sub-family G member 1-like isoform X2); B4U79_17518 (PDZ domain-containing protein); B4U79_03198 (ABC transporter: subfamily ABCB/MDR-like protein); B4U79_01786 (Multidrug resistance-associated protein 4-like protein); B4U79_11404 (ATP-binding cassette sub-family C member 9-like protein); B4U79_05341 (Multidrug resistance-associated protein 7-like protein); B4U79_10810 (Huntingtin-like isoform X3); B4U79_00946 (ATP-binding cassette sub-family G member 1-like protein); B4U79_07251 (Uncharacterized protein); B4U79_13641 (ATP-binding cassette sub-family G member 8-like protein); B4U79_01918 (ABC transporter sub-family G-like protein 1); B4U79_13639 (ABC transporter sub-family G-like protein 12); B4U79_00768 (Ankyrin repeat domain containing protein 35-like protein); B4U79_08440 (ATP-binding cassette sub-family G member 4-like protein); B4U79_15068 (Factor VIII intron 22 protein-like protein); B4U79_03341 (Multidrug resistance protein 1-like protein); B4U79_09971 (Multidrug resistance-associated protein 1-like protein); B4U79_08923 (ABC protein: subfamily ABCG-like protein); B4U79_06880 (Canalicular multispecific organic anion transporter 2-like protein); B4U79_12233 (Multidrug resistance-associated protein 1-like isoform X2); B4U79_05826 (ABC transporter domain-containing protein); B4U79_07538 (ATP-binding cassette sub-family G member 1-like protein); B4U79_09688 (PDZ and LIM domain protein Zasp-like isoform X2); B4U79_00956 (PDZ and LIM domain protein 7-like protein); B4U79_09095 (Golgi-associated PDZ and coiled-coil motif-containing protein-like iso); B4U79_14741 (Multidrug resistance-associated protein 1-like protein); B4U79_15549 (ABC transporter-like protein 16); B4U79_09599 (ATP-sensitive inward rectifier potassium channel 12-like protein); B4U79_11733 (ABC transporter: subfamily ABCB/MDR-like protein)
ABC transporter type 1, transmembrane domain superfamily, and ABC transporters: B4U79_06268 (Uncharacterized protein); B4U79_15007 (Canalicular multispecific organic anion transporter 2-like protein); B4U79_01787 (Putative multidrug resistance-associated protein lethal(2)03659-like p); B4U79_10480 (ABC transporter sub-family G-like protein 1); B4U79_11647 (ABC transporter: subfamily ABCB/MDR-like protein); B4U79_07734 (ABC transporter-like protein); B4U79_03653 (Multidrug resistance-associated protein 5-like protein); B4U79_00829 (Uncharacterized protein); B4U79_08218 (ABC transporter: subfamily ABCB/MDR-like protein); B4U79_10520 (ATP-binding cassette sub-family B member 5-like protein); B4U79_13505 (ABC transporter sub-family G-like protein 1); B4U79_02041 (Multidrug resistance-associated protein 1-like isoform X4); B4U79_17518 (PDZ domain-containing protein); B4U79_03198 (ABC transporter: subfamily ABCB/MDR-like protein); B4U79_01786 (Multidrug resistance-associated protein 4-like protein); B4U79_11404 (ATP-binding cassette sub-family C member 9-like protein); B4U79_05341 (Multidrug resistance-associated protein 7-like protein); B4U79_10810 (Huntingtin-like isoform X3); B4U79_07251 (Uncharacterized protein); B4U79_13641 (ATP-binding cassette sub-family G member 8-like protein); B4U79_01918 (ABC transporter sub-family G-like protein 1); B4U79_13639 (ABC transporter sub-family G-like protein 12); B4U79_00768 (Ankyrin repeat domain containing protein 35-like protein); B4U79_15068 (Factor VIII intron 22 protein-like protein); B4U79_03341 (Multidrug resistance protein 1-like protein); B4U79_09971 (Multidrug resistance-associated protein 1-like protein); B4U79_08923 (ABC protein: subfamily ABCG-like protein); B4U79_06880 (Canalicular multispecific organic anion transporter 2-like protein); B4U79_12233 (Multidrug resistance-associated protein 1-like isoform X2); B4U79_05826 (ABC transporter domain-containing protein); B4U79_09688 (PDZ and LIM domain protein Zasp-like isoform X2); B4U79_00956 (PDZ and LIM domain protein 7-like protein); B4U79_09095 (Golgi-associated PDZ and coiled-coil motif-containing protein-like iso); B4U79_14741 (Multidrug resistance-associated protein 1-like protein); B4U79_15549 (ABC transporter-like protein 16); B4U79_09599 (ATP-sensitive inward rectifier potassium channel 12-like protein); B4U79_11733 (ABC transporter: subfamily ABCB/MDR-like protein)
ABC transporter transmembrane region, and Muscle alpha-actinin binding: B4U79_06268 (Uncharacterized protein); B4U79_15007 (Canalicular multispecific organic anion transporter 2-like protein); B4U79_11647 (ABC transporter: subfamily ABCB/MDR-like protein); B4U79_07734 (ABC transporter-like protein); B4U79_03653 (Multidrug resistance-associated protein 5-like protein); B4U79_00829 (Uncharacterized protein); B4U79_08218 (ABC transporter: subfamily ABCB/MDR-like protein); B4U79_10520 (ATP-binding cassette sub-family B member 5-like protein); B4U79_02041 (Multidrug resistance-associated protein 1-like isoform X4); B4U79_17518 (PDZ domain-containing protein); B4U79_03198 (ABC transporter: subfamily ABCB/MDR-like protein); B4U79_01786 (Multidrug resistance-associated protein 4-like protein); B4U79_11404 (ATP-binding cassette sub-family C member 9-like protein); B4U79_10810 (Huntingtin-like isoform X3); B4U79_07251 (Uncharacterized protein); B4U79_15068 (Factor VIII intron 22 protein-like protein); B4U79_03341 (Multidrug resistance protein 1-like protein); B4U79_09971 (Multidrug resistance-associated protein 1-like protein); B4U79_06880 (Canalicular multispecific organic anion transporter 2-like protein); B4U79_12233 (Multidrug resistance-associated protein 1-like isoform X2); B4U79_09688 (PDZ and LIM domain protein Zasp-like isoform X2); B4U79_00956 (PDZ and LIM domain protein 7-like protein); B4U79_09095 (Golgi-associated PDZ and coiled-coil motif-containing protein-like iso); B4U79_14741 (Multidrug resistance-associated protein 1-like protein); B4U79_15549 (ABC transporter-like protein 16); B4U79_09599 (ATP-sensitive inward rectifier potassium channel 12-like protein); B4U79_11733 (ABC transporter: subfamily ABCB/MDR-like protein)
ABC transporter type 1, transmembrane domain superfamily, and Profilin binding: B4U79_15007 (Canalicular multispecific organic anion transporter 2-like protein); B4U79_11647 (ABC transporter: subfamily ABCB/MDR-like protein); B4U79_07734 (ABC transporter-like protein); B4U79_03653 (Multidrug resistance-associated protein 5-like protein); B4U79_08218 (ABC transporter: subfamily ABCB/MDR-like protein); B4U79_10520 (ATP-binding cassette sub-family B member 5-like protein); B4U79_02041 (Multidrug resistance-associated protein 1-like isoform X4); B4U79_17518 (PDZ domain-containing protein); B4U79_03198 (ABC transporter: subfamily ABCB/MDR-like protein); B4U79_01786 (Multidrug resistance-associated protein 4-like protein); B4U79_10810 (Huntingtin-like isoform X3); B4U79_15068 (Factor VIII intron 22 protein-like protein); B4U79_03341 (Multidrug resistance protein 1-like protein); B4U79_09971 (Multidrug resistance-associated protein 1-like protein); B4U79_06880 (Canalicular multispecific organic anion transporter 2-like protein); B4U79_12233 (Multidrug resistance-associated protein 1-like isoform X2); B4U79_09688 (PDZ and LIM domain protein Zasp-like isoform X2); B4U79_09095 (Golgi-associated PDZ and coiled-coil motif-containing protein-like iso); B4U79_14741 (Multidrug resistance-associated protein 1-like protein); B4U79_15549 (ABC transporter-like protein 16); B4U79_09599 (ATP-sensitive inward rectifier potassium channel 12-like protein)
